Butanoate metabolism - Mycolicibacterium rhodesiae
KEGG pathway mrh00650
Organism: Mycolicibacterium rhodesiae (Prokaryotes > Bacteria > Actinomycetota > Mycolicibacterium)
Derived from the reference map by orthology, which does not show that the pathway is active here.
Class: Metabolism > Carbohydrate metabolism

## GABA (gamma-Aminobutyrate) shunt (module M00027, complete in this genome)
(1) L-Glutamate => 4-Aminobutanoate. L-Glutamate <=> 4-Aminobutanoate + CO2 (R00261, EC 4.1.1.15). Catalysed by glutamate decarboxylase: MycrhN_0592.
(2) 4-Aminobutanoate <=> Succinate semialdehyde. 4-Aminobutanoate + 2-Oxoglutarate <=> Succinate semialdehyde + L-Glutamate (R01648, EC 2.6.1.19). Catalysed by 4-aminobutyrate aminotransferase / (S)-3-amino-2-methylpropionate transaminase / 5-aminovalerate transaminase: MycrhN_5469.
(3) Succinate semialdehyde => Succinate. Succinate semialdehyde + NAD+ + H2O <=> Succinate + NADH + H+ (R00713, EC 1.2.1.16). Catalysed by succinate-semialdehyde dehydrogenase / glutarate-semialdehyde dehydrogenase: MycrhN_0115, MycrhN_3309. Alternatively: Succinate semialdehyde + NADP+ + H2O <=> Succinate + NADPH + H+ (R00714, EC 1.2.1.16, 1.2.1.79). Catalysed by succinate-semialdehyde dehydrogenase / glutarate-semialdehyde dehydrogenase: MycrhN_0115, MycrhN_3309.

## Ketone body biosynthesis, acetyl-CoA => acetoacetate/3-hydroxybutyrate/acetone (module M00088, partly present)
(1) Acetyl-CoA <=> Acetoacetyl-CoA. 2 Acetyl-CoA <=> CoA + Acetoacetyl-CoA (R00238, EC 2.3.1.16, 2.3.1.9). Catalysed by acetyl-CoA C-acetyltransferase: MycrhN_0943, MycrhN_1482, MycrhN_2312, MycrhN_2616, MycrhN_3024, MycrhN_3108, MycrhN_3317, MycrhN_3510, MycrhN_3850, MycrhN_4854, MycrhN_5191, MycrhN_6068, MycrhN_6080.
(2) Acetoacetyl-CoA + Acetyl-CoA => (S)-3-Hydroxy-3-methylglutaryl-CoA. Reaction R01978. No gene is listed for this step.
(3) (S)-3-Hydroxy-3-methylglutaryl-CoA => Acetoacetate + Acetyl-CoA. (S)-3-Hydroxy-3-methylglutaryl-CoA <=> Acetyl-CoA + Acetoacetate (R01360, EC 4.1.3.4). Catalysed by hydroxymethylglutaryl-CoA lyase: MycrhN_0236.
(4) Acetoacetate <=> (R)-3-Hydroxybutanoate. (R)-3-Hydroxybutanoate + NAD+ <=> Acetoacetate + NADH + H+ (R01361, EC 1.1.1.30). Catalysed by 3-hydroxybutyrate dehydrogenase: MycrhN_2254.
(5) From the product of step 3: Acetoacetate => Acetone. Reaction R01366. No gene is listed for this step.

## Further reactions
- Acetoacetate => Acetoacetyl-CoA. ATP + Acetoacetate + CoA <=> AMP + Diphosphate + Acetoacetyl-CoA (R01357, EC 6.2.1.16). Catalysed by acetoacetyl-CoA synthetase: MycrhN_2255.
- Propan-2-ol <=> Acetone. Propan-2-ol + NAD+ <=> Acetone + NADH + H+ (R10703, EC 1.1.1.-). Catalysed by alcohol dehydrogenase: MycrhN_3017.
- Methyl acetate => Methanol. Methyl acetate + H2O <=> Acetate + Methanol (R10705, EC 3.1.1.114). Catalysed by methyl acetate hydrolase: MycrhN_0841.
- Succinate <=> Fumarate. Quinone + Succinate <=> Hydroquinone + Fumarate (R02164, EC 1.3.5.1). Catalysed by succinate dehydrogenase flavoprotein subunit: MycrhN_0174, MycrhN_0502, MycrhN_1469, MycrhN_3155; succinate dehydrogenase iron-sulfur subunit: MycrhN_0173, MycrhN_0503, MycrhN_1470; succinate dehydrogenase cytochrome b subunit: MycrhN_0175, MycrhN_0500; succinate dehydrogenase membrane anchor subunit: MycrhN_0501.
- (R)-Malate <=> Pyruvate. (R)-Malate + NAD+ <=> Pyruvate + CO2 + NADH + H+ (R00215, EC 1.1.1.83). Catalysed by tartrate dehydrogenase/decarboxylase / D-malate dehydrogenase: MycrhN_0818.
- Pyruvate => (S)-2-Acetolactate. (S)-2-Acetolactate + CO2 <=> 2 Pyruvate (R00226, EC 2.2.1.6). Catalysed by acetolactate synthase I/II/III large subunit: MycrhN_0652, MycrhN_2722, MycrhN_5929; acetolactate synthase I/III small subunit: MycrhN_5928.
- (R)-Acetoin <=> (R,R)-Butane-2,3-diol. (R,R)-Butane-2,3-diol + NAD+ <=> (R)-Acetoin + NADH + H+ (R02946, EC 1.1.1.4). Catalysed by (R,R)-butanediol dehydrogenase / meso-butanediol dehydrogenase / diacetyl reductase: MycrhN_2008, MycrhN_3161, MycrhN_3183.
- Diacetyl => (R)-Acetoin. (R)-Acetoin + NAD+ <=> Diacetyl + NADH + H+ (R02855, EC 1.1.1.303). Catalysed by (R,R)-butanediol dehydrogenase / meso-butanediol dehydrogenase / diacetyl reductase: MycrhN_2008, MycrhN_3161, MycrhN_3183.
- Pyruvate => Acetyl-CoA. 2 Reduced ferredoxin + Acetyl-CoA + CO2 + 2 H+ <=> 2 Oxidized ferredoxin + Pyruvate + CoA (R01196, EC 1.2.7.1, 1.2.7.11). Catalysed by 2-oxoglutarate/2-oxoacid ferredoxin oxidoreductase subunit alpha: MycrhN_4197; 2-oxoglutarate/2-oxoacid ferredoxin oxidoreductase subunit beta: MycrhN_4198; pyruvate-ferredoxin/flavodoxin oxidoreductase: MycrhN_0030.
- Butanal => Butanoyl-CoA. Butanal + CoA + NAD+ <=> Butanoyl-CoA + NADH + H+ (R01172, EC 1.2.1.10). Catalysed by acetaldehyde dehydrogenase: MycrhN_2295.
- Crotonoyl-CoA <=> (S)-3-Hydroxybutanoyl-CoA. (S)-3-Hydroxybutanoyl-CoA <=> Crotonoyl-CoA + H2O (R03026, EC 4.2.1.150, 4.2.1.17). Catalysed by enoyl-CoA hydratase: MycrhN_3506, MycrhN_4099, MycrhN_5293, MycrhN_5967; short-chain-enoyl-CoA hydratase: MycrhN_0135; 3-hydroxyacyl-CoA dehydrogenase / enoyl-CoA hydratase / 3-hydroxybutyryl-CoA epimerase: MycrhN_2617.
- (S)-3-Hydroxybutanoyl-CoA <=> Acetoacetyl-CoA. (S)-3-Hydroxybutanoyl-CoA + NAD+ <=> Acetoacetyl-CoA + NADH + H+ (R01975, EC 1.1.1.35). Catalysed by 3-hydroxyacyl-CoA dehydrogenase / enoyl-CoA hydratase / 3-hydroxybutyryl-CoA epimerase: MycrhN_2617.
- (S)-3-Hydroxybutanoyl-CoA <=> Acetoacetyl-CoA. (S)-3-Hydroxybutanoyl-CoA + NADP+ <=> Acetoacetyl-CoA + NADPH + H+ (R01976, EC 1.1.1.157). Catalysed by 3-hydroxybutyryl-CoA dehydrogenase: MycrhN_1175.
- (S)-3-Hydroxybutanoyl-CoA <=> (R)-3-Hydroxybutanoyl-CoA (R03276, EC 5.1.2.3). Catalysed by 3-hydroxyacyl-CoA dehydrogenase / enoyl-CoA hydratase / 3-hydroxybutyryl-CoA epimerase: MycrhN_2617.
- 2-Hydroxyglutarate <=> 2-Hydroxyglutaryl-CoA. Acetyl-CoA + 2-Hydroxyglutarate <=> Acetate + 2-Hydroxyglutaryl-CoA (R04000, EC 2.8.3.12). Catalysed by glutaconate CoA-transferase, subunit A: MycrhN_2946; glutaconate CoA-transferase, subunit B: MycrhN_2947.
- meso-2,3-Butanediol <=> (S)-Acetoin. meso-2,3-Butanediol + NAD+ <=> (S)-Acetoin + NADH + H+ (R10504, EC 1.1.1.-). Catalysed by (R,R)-butanediol dehydrogenase / meso-butanediol dehydrogenase / diacetyl reductase: MycrhN_2008, MycrhN_3161, MycrhN_3183.

## Modules complete in this genome
- GABA (gamma-Aminobutyrate) shunt (M00027)
